Organism: Tardiphaga robiniae. Proteins placed by automatic annotation (unreviewed entries).

Other members. Genes: A4A58_17855 (A0A161QKW7)

Pathway: S-adenosyl-L-methionine biosynthesis (amino-acid biosynthesis) in Tardiphaga robiniae.
